Sulfur relay system - Candidatus Erwinia haradaeae
KEGG pathway ehd04122
Organism: Candidatus Erwinia haradaeae (Prokaryotes > Bacteria > Enterobacteria > Erwinia)
Genes are placed on KEGG's reference pathway by orthology. The organism may not use every step.
Class: Genetic Information Processing > Folding, sorting and degradation

Ubiquitin and ubiquitin-like proteins (Ubls) are signalling messengers that control many cellular functions, such as cell proliferation, apoptosis, and DNA repair. It is suggested that Ub-protein modification evolved from prokaryotic sulfurtransfer systems. Molybdenum cofactor (Moco) and thiamin are sulfur-containing cofactors whose biosynthesis includes a key sulfur transfer step that uses unique sulfur carrier proteins, MoaD and ThiS. Ubiquitin, MoaD, and ThiS are all structurally related proteins whose C-termini are activated through adenylation by homologous E1-like enzymes. s2T biosynthesis may share similar chemistry with Moco and thiamin synthesis. In Saccharomyces cerevisiae, Urm1 and Uba4 function as part of a ubl protein conjugation system, though they have sequence homology to bacterial sulfur-transfer enzymes and the ability to function in sulfur transfer.

Interactions and regulation (reference wiring, genes placed by orthology)
Key: -> activation, -| inhibition, => induced expression, =| repressed expression, --- binding, -+- dissociation, ..> indirect effect, -/- lost interaction, ... state change.
iscS -> tusA
tusA -> tusD
tusD -> tusC; tusE
tusE -> mnmA (binding/association)
tusB -> tusC
thiS -> thiF

Genes
iscS (ERCIPSTX3056_067): Cysteine desulfurase IscS, partial [K04487; EC 2.8.1.7]
tusA (ERCIPSTX3056_048): Sulfur carrier protein TusA [K04085; EC 2.8.1.-]
tusB (ERCIPSTX3056_247): Protein TusB [K07237]
tusC (ERCIPSTX3056_246): Protein TusC [K07236]
tusD (ERCIPSTX3056_245): Sulfurtransferase TusD [K07235; EC 2.8.1.-]
tusE (ERCIPSTX3056_280): Sulfurtransferase TusE [K11179; EC 2.8.1.-]
mnmA (ERCIPSTX3056_625): tRNA-specific 2-thiouridylase MnmA [K00566; EC 2.8.1.13]
thiS (ERCIPSTX3056_679): Sulfur carrier protein ThiS [K03154]
thiF (ERCIPSTX3056_680): Sulfur carrier protein ThiS adenylyltransferase [K03148; EC 2.7.7.73]
